IMP biosynthesis via salvage pathway in Tractidigestivibacter scatoligenes

Class: Purine metabolism. Proteins placed by automatic annotation (unreviewed entries).

Sub-pathway: IMP from hypoxanthine
Step 1 of 1: hypoxanthine phosphoribosyltransferase (EC 2.4.2.8). Genes: AUL39_00190 (A0A117J509)
  GMP + diphosphate = guanine + 5-phospho-alpha-D-ribose 1-diphosphate [RHEA:25424]
  IMP + diphosphate = hypoxanthine + 5-phospho-alpha-D-ribose 1-diphosphate [RHEA:17973]
